Isoleucine, leucine, valine biosynthesis in Denitrovibrio acetiphilus DSM 12809

Genome GCF_000025725.1 (Deferribacterota); 10 of 11 orthologous groups present.

- IlvA, Threonine deaminase (COG1171; EC 4.3.1.19): DACET_RS11370 (WP_013011522.1, 398 aa)
  L-threonine = 2-oxobutanoate + NH4(+)
- IlvB, Acetolactate synthase large subunit (COG0028; EC 2.2.1.6): DACET_RS02085 (WP_013009758.1, 563 aa)
  2 pyruvate + H(+) = (2S)-2-acetolactate + CO2
- IlvH, Acetolactate synthase small subunit (COG0440; EC 2.2.1.6): DACET_RS02090 (WP_013009759.1, 165 aa)
  2 pyruvate + H(+) = (2S)-2-acetolactate + CO2
- IlvC, Ketol-acid reductoisomerase (COG0059; EC 1.1.1.86): DACET_RS02095 (WP_013009760.1, 338 aa)
  (1) (2R)-2,3-dihydroxy-3-methylbutanoate + NADP(+) = (2S)-2-acetolactate + NADPH + H(+). (2) (2R,3R)-2,3-dihydroxy-3-methylpentanoate + NADP(+) = (S)-2-ethyl-2-hydroxy-3-oxobutanoate + NADPH + H(+)
- IlvD, Dihydroxyacid dehydratase (COG0129; EC 4.2.1.9): DACET_RS02080 (WP_013009757.1, 555 aa)
  (2R)-2,3-dihydroxy-3-methylbutanoate = 3-methyl-2-oxobutanoate + H2O
- LeuA, Isopropylmalate synthase (COG0119; EC 2.3.3.13): DACET_RS02375 (WP_013009813.1, 519 aa), DACET_RS05300 (WP_013010361.1, 376 aa), DACET_RS07115 (WP_013010707.1, 526 aa)
  3-methyl-2-oxobutanoate + acetyl-CoA + H2O = (2S)-2-isopropylmalate + CoA + H(+)
- LeuC, 3-isopropylmalate dehydratase large subunit (COG0065; EC 4.2.1.33): DACET_RS14210 (WP_013012055.1, 463 aa)
  (2R,3S)-3-isopropylmalate = (2S)-2-isopropylmalate
- LeuD, 3-isopropylmalate dehydratase small subunit (COG0066; EC 4.2.1.33): DACET_RS14205 (WP_013012054.1, 201 aa)
  (2R,3S)-3-isopropylmalate = (2S)-2-isopropylmalate
- IlvE, Branched-chain amino acid aminotransferase (COG0115; EC 2.6.1.42): DACET_RS09770 (WP_013011212.1, 367 aa)
  L-leucine + 2-oxoglutarate = 4-methyl-2-oxopentanoate + L-glutamate
- AspB, Alanine aminotransferase (COG0436; EC 2.6.1.2): DACET_RS00020 (WP_013009358.1, 409 aa), DACET_RS00570 (WP_013009467.1, 374 aa), DACET_RS07770 (WP_013010833.1, 430 aa), DACET_RS13085 (WP_013011845.1, 436 aa), DACET_RS14545 (WP_013012119.1, 438 aa)
  L-alanine + 2-oxoglutarate = pyruvate + L-glutamate
Not found in this genome: TyrB (COG1448)
